Organism: Marinobacter persicus. Proteins placed by automatic annotation (unreviewed entries).

Member: chorismate lyase (EC 4.1.3.40). Genes: ubiC (SAMN05216429_10274, A0A1I3QNG2)
  chorismate = 4-hydroxybenzoate + pyruvate [RHEA:16505]
Member: 4-hydroxybenzoate polyprenyltransferase (EC 2.5.1.39). Genes: ubiA (SAMN05216429_10273, A0A1I3QMF5)
  all-trans-octaprenyl diphosphate + 4-hydroxybenzoate = 4-hydroxy-3-(all-trans-octaprenyl)benzoate + diphosphate [RHEA:27782]
Member: 2-methoxy-6-polyprenyl-1,4-benzoquinol methylase (EC 2.1.1.201); demethylmenaquinone methyltransferase (EC 2.1.1.163). Genes: ubiE (SAMN05216429_102219, A0A1I3R211)
  a 2-methoxy-6-(all-trans-polyprenyl)benzene-1,4-diol + S-adenosyl-L-methionine = a 5-methoxy-2-methyl-3-(all-trans-polyprenyl)benzene-1,4-diol + S-adenosyl-L-homocysteine + H(+) [RHEA:28286]
  a 2-demethylmenaquinol + S-adenosyl-L-methionine = a menaquinol + S-adenosyl-L-homocysteine + H(+) [RHEA:42640]
Member: 4-hydroxy-3-polyprenylbenzoate decarboxylase (EC 4.1.1.98). Genes: ubiD (SAMN05216429_104158, A0A1I3T3Y9)
  a 4-hydroxy-3-(all-trans-polyprenyl)benzoate + H(+) = a 2-(all-trans-polyprenyl)phenol + CO2 [RHEA:41680]
Member: 3-demethylubiquinol 3-O-methyltransferase (EC 2.1.1.64); 2-polyprenyl-6-hydroxyphenol methylase (EC 2.1.1.222). Genes: ubiG (SAMN05216429_10114, A0A1I3NWB2)
  a 3-demethylubiquinol + S-adenosyl-L-methionine = a ubiquinol + S-adenosyl-L-homocysteine + H(+) [RHEA:44380]
  a 3-(all-trans-polyprenyl)benzene-1,2-diol + S-adenosyl-L-methionine = a 2-methoxy-6-(all-trans-polyprenyl)phenol + S-adenosyl-L-homocysteine + H(+) [RHEA:31411]
Other members. Genes: SAMN05216429_10255 (A0A1I3QMF3), ubiJ (SAMN05216429_102218, A0A1I3R0W6), SAMN05216429_102209 (A0A1I3R395), SAMN05216429_102210 (A0A1I3R3C6), ubiB (SAMN05216429_102217, A0A1I3R4C4), ubiK (SAMN05216429_104212, A0A1I3T3P3), ubiT (SAMN05216429_108113, A0A1I3VQA8), ubiV (SAMN05216429_108121, A0A1I3VR52), ubiU (SAMN05216429_108122, A0A1I3VRT8)

Pathway: ubiquinone biosynthesis (cofactor biosynthesis) in Marinobacter persicus.
